Organism: Amborella trichopoda
Source: MapMan bin assignment (PLAZA 5.0)

Genes assigned to this bin (2):
- ATR0171G030
- ATR1101G003

MapMan bin: Cell cycle organisation > organelle division > plastid division > FtsZ prokaryotic-tubulin filaments > component FtsZ1
Identifier: 13.6.1.1.1
Parent bin: Cell cycle organisation > organelle division > plastid division > FtsZ prokaryotic-tubulin filaments
